Thiamine metabolism - Helianthus annuus (common sunflower)
KEGG pathway han00730
Organism: Helianthus annuus (common sunflower) (Eukaryotes > Plants > Eudicots > Daisy family)
Genes are placed on KEGG's reference pathway by orthology. The organism may not use every step.
Class: Metabolism > Metabolism of cofactors and vitamins

## Thiamine biosynthesis, plants, AIR (+ NAD+) => TMP/thiamine/TPP (module M00897, complete in this genome)
1) Glycine + NAD+ => ADP-5-ethyl-4-methylthiazole-2-carboxylate. NAD+ + Glycine + [Protein]-L-cysteine <=> ADP-5-ethyl-4-methylthiazole-2-carboxylate + Nicotinamide + [Protein]-dehydroalanine + 3 H2O (R10685, EC 2.4.2.60). Catalysed by cysteine-dependent adenosine diphosphate thiazole synthase: 110890327, 110912864.
2) ADP-5-ethyl-4-methylthiazole-2-carboxylate => 2-(2-Carboxy-4-methylthiazol-5-yl)ethyl phosphate. Reaction R10711. No gene is listed for this step.
3) New starting compound: Aminoimidazole ribotide => 4-Amino-2-methyl-5-(phosphooxymethyl)pyrimidine. Aminoimidazole ribotide + S-Adenosyl-L-methionine <=> 4-Amino-2-methyl-5-(phosphooxymethyl)pyrimidine + 5'-Deoxyadenosine + L-Methionine + Formate + CO (R03472, EC 4.1.99.17). Catalysed by phosphomethylpyrimidine synthase: 110885420, 110897428.
4) 4-Amino-2-methyl-5-(phosphooxymethyl)pyrimidine => 4-Amino-5-hydroxymethyl-2-methylpyrimidine diphosphate. ATP + 4-Amino-2-methyl-5-(phosphooxymethyl)pyrimidine <=> ADP + 4-Amino-5-hydroxymethyl-2-methylpyrimidine diphosphate (R04509, EC 2.7.4.7). Catalysed by hydroxymethylpyrimidine kinase / phosphomethylpyrimidine kinase / thiamine-phosphate diphosphorylase: 110915097.
5) 4-Amino-5-hydroxymethyl-2-methylpyrimidine diphosphate + 2-(2-Carboxy-4-methylthiazol-5-yl)ethyl phosphate => Thiamin monophosphate. 4-Amino-5-hydroxymethyl-2-methylpyrimidine diphosphate + 2-(2-Carboxy-4-methylthiazol-5-yl)ethyl phosphate <=> Thiamin monophosphate + Diphosphate + CO2 (R10712, EC 2.5.1.3). Catalysed by hydroxymethylpyrimidine kinase / phosphomethylpyrimidine kinase / thiamine-phosphate diphosphorylase: 110915097.
6) Thiamin monophosphate => Thiamine. Thiamin monophosphate + H2O <=> Thiamine + Orthophosphate (R02135, EC 3.1.3.100). Catalysed by ribosome biogenesis GTPase / thiamine phosphate phosphatase: 110871606; thiamine phosphate phosphatase / amino-HMP aminohydrolase: 110883947, 110889559, 110908263, 110909149.
7) Thiamine => Thiamin diphosphate. ATP + Thiamine <=> AMP + Thiamin diphosphate (R00619, EC 2.7.6.2). Catalysed by thiamine pyrophosphokinase: 110884256, 110910129.

## Thiamine salvage pathway, HMP/HET => TMP (module M00899, complete in this genome)
1) 5-(2-Hydroxyethyl)-4-methylthiazole => 4-Methyl-5-(2-phosphooxyethyl)thiazole. ATP + 5-(2-Hydroxyethyl)-4-methylthiazole <=> ADP + 4-Methyl-5-(2-phosphooxyethyl)thiazole (R04448, EC 2.7.1.50). Catalysed by hydroxyethylthiazole kinase: 110877763.
2) New starting compound: 4-Amino-5-hydroxymethyl-2-methylpyrimidine => 4-Amino-2-methyl-5-(phosphooxymethyl)pyrimidine. ATP + 4-Amino-5-hydroxymethyl-2-methylpyrimidine <=> ADP + 4-Amino-2-methyl-5-(phosphooxymethyl)pyrimidine (R03471, EC 2.7.1.49). Catalysed by hydroxymethylpyrimidine kinase / phosphomethylpyrimidine kinase / thiamine-phosphate diphosphorylase: 110915097.
3) 4-Amino-2-methyl-5-(phosphooxymethyl)pyrimidine => 4-Amino-5-hydroxymethyl-2-methylpyrimidine diphosphate. Reaction R04509 (110915097), as in step 4 of module M00897.
4) 4-Amino-5-hydroxymethyl-2-methylpyrimidine diphosphate + 4-Methyl-5-(2-phosphooxyethyl)thiazole => Thiamin monophosphate. 4-Amino-5-hydroxymethyl-2-methylpyrimidine diphosphate + 4-Methyl-5-(2-phosphooxyethyl)thiazole <=> Diphosphate + Thiamin monophosphate (R03223, EC 2.5.1.3). Catalysed by hydroxymethylpyrimidine kinase / phosphomethylpyrimidine kinase / thiamine-phosphate diphosphorylase: 110915097.

## Further reactions
  Thiamin diphosphate => Thiamin monophosphate. Thiamin diphosphate + H2O <=> Thiamin monophosphate + Orthophosphate (R00615, EC 3.6.1.15, 3.6.1.-). Catalysed by nucleoside-triphosphatase: 110909094; ribosome biogenesis GTPase / thiamine phosphate phosphatase: 110871606.
  Thiamin diphosphate => Thiamin triphosphate. Thiamin diphosphate + ADP <=> Thiamin triphosphate + AMP (R11319, EC 2.7.4.3). Catalysed by adenylate kinase: 110865172, 110877716, 110878423, 110883352, 110888755, 110898312, 110904366, 110915727, 110924509, 110941619.
  N-Formyl-4-amino-5-aminomethyl-2-methylpyrimidine => 4-Amino-5-aminomethyl-2-methylpyrimidine. N-Formyl-4-amino-5-aminomethyl-2-methylpyrimidine + H2O <=> 4-Amino-5-aminomethyl-2-methylpyrimidine + Formate (R11313, EC 3.5.1.-). Catalysed by formylaminopyrimidine deformylase / aminopyrimidine aminohydrolase: 110897967.
  4-Amino-5-aminomethyl-2-methylpyrimidine => 4-Amino-5-hydroxymethyl-2-methylpyrimidine. 4-Amino-5-aminomethyl-2-methylpyrimidine + H2O <=> 4-Amino-5-hydroxymethyl-2-methylpyrimidine + Ammonia (R09993, EC 3.5.99.-). Catalysed by formylaminopyrimidine deformylase / aminopyrimidine aminohydrolase: 110897967; thiamine phosphate phosphatase / amino-HMP aminohydrolase: 110883947, 110889559, 110908263, 110909149.
  D-Glyceraldehyde 3-phosphate + Pyruvate => 1-Deoxy-D-xylulose 5-phosphate. Pyruvate + D-Glyceraldehyde 3-phosphate <=> 1-Deoxy-D-xylulose 5-phosphate + CO2 (R05636, EC 2.2.1.7). Catalysed by 1-deoxy-D-xylulose-5-phosphate synthase: 110885797, 110894842, 110915577, 110916735, 110929958.
  [Enzyme]-cysteine + L-Cysteine => [Enzyme]-S-sulfanylcysteine. [Enzyme]-cysteine + L-Cysteine <=> [Enzyme]-S-sulfanylcysteine + L-Alanine (R07460, EC 2.8.1.7). Catalysed by cysteine desulfurase: 110903818, 110905038.

## Modules complete in this genome
  Thiamine biosynthesis, plants, AIR (+ NAD+) => TMP/thiamine/TPP (M00897)
  Thiamine salvage pathway, HMP/HET => TMP (M00899)
